EMBL GEMs Porphyromonas circumdentaria ATCC 51356: Arginine and proline metabolism
Organism: Porphyromonas circumdentaria ATCC 51356
6 reactions and 5 genes.
The model file names no subsystems; reactions are grouped by the subsystem or pathway that their identifiers have in BiGG, VMH, KEGG or MetaCyc, so a group may be only a fragment of its pathway.

1. Aminopeptidase (pro-gly)
   H2O + L-Prolinylglycine => Glycine + L-Proline  (cytosol)
   Genes: WP_078736665.1 or WP_078737297.1

2. Proline dehydrogenase, EC 1.5.99.8
   FAD + L-Proline => 1-Pyrroline-5-carboxylate + FADH2 + H+  (cytosol)

3. 1-pyrroline-5-carboxylate dehydrogenase, EC 1.5.1.12
   1-Pyrroline-5-carboxylate + 2 H2O + NAD+ => L-Glutamate + H+ + NADH  (cytosol)
   Genes: WP_078736860.1

4. Arginine decarboxylase, EC 4.1.1.19
   L-Arginine + H+ => Agmatine + CO2  (cytosol)

5. Carbamoyl-phosphate synthase (glutamine-hydrolysing), EC 6.3.5.5
   2 ATP + L-Glutamine + H2O + Bicarbonate => 2 ADP + Carbamoyl phosphate + L-Glutamate + 2 H+ + Phosphate  (cytosol)
   Genes: WP_078736223.1 or (WP_078736223.1 and WP_078736224.1)

6. Gamma-hydroxybutyrate dehydrogenase (NADH), EC 1.1.1.61
   H+ + NADH + Succinic semialdehyde <=> Gamma-hydroxybutyrate + NAD+  (cytosol)

Genes: WP_078736665.1, WP_078737297.1, WP_078736223.1, WP_078736224.1, WP_078736860.1